A KEGG organism pathway
Organism: Mycobacterium orygis (Prokaryotes > Bacteria > Actinomycetota > Mycobacterium)
Genes are placed on KEGG's reference pathway by orthology. The organism may not use every step.
Only part of this genome's gene assignments is listed here.

## Reaction sequence 1 (genes listed for only part of it)
Step 1: Pyruvate => (R)-2-Methylmalate. Reaction R07399.
Step 2: (R)-2-Methylmalate <=> 2-Methylmaleate. (R)-2-Methylmalate <=> 2-Methylmaleate + H2O (R03896, EC 4.2.1.35). Catalysed by 3-isopropylmalate/(R)-2-methylmalate dehydratase large subunit: leuC (MO_003124); 3-isopropylmalate/(R)-2-methylmalate dehydratase small subunit: leuD (MO_003123).
Step 3: 2-Methylmaleate <=> D-erythro-3-Methylmalate. 2-Methylmaleate + H2O <=> D-erythro-3-Methylmalate (R03898, EC 4.2.1.35). Catalysed by 3-isopropylmalate/(R)-2-methylmalate dehydratase large subunit: leuC; 3-isopropylmalate/(R)-2-methylmalate dehydratase small subunit: leuD.
Step 4: D-erythro-3-Methylmalate <=> 2-Oxobutanoate. 2-Oxobutanoate + CO2 + NADH + H+ <=> D-erythro-3-Methylmalate + NAD+ (R00994, EC 1.1.1.85). Catalysed by 3-isopropylmalate dehydrogenase: MO_003133.

## Further reactions
  Pyruvate => (S)-2-Acetolactate. (S)-2-Acetolactate + CO2 <=> 2 Pyruvate (R00226, EC 2.2.1.6). Catalysed by acetolactate synthase I/II/III large subunit: MO_003143, MO_003628, MO_003665; acetolactate synthase I/III small subunit: ilvN (MO_003142).
  Itaconate <=> Itaconyl-CoA. ATP + Itaconate + CoA <=> ADP + Orthophosphate + Itaconyl-CoA (R02404, EC 6.2.1.5). Catalysed by succinyl-CoA synthetase alpha subunit: sucD (MO_001016); succinyl-CoA synthetase beta subunit: sucC (MO_001015).

Name of this pathway: C5-Branched dibasic acid metabolism - Mycobacterium orygis
KEGG pathway mory00660
Class: Metabolism > Carbohydrate metabolism
